Prostaglandin biosynthesis in Amphiprion percula

Class: Lipid metabolism. Proteins placed by automatic annotation (unreviewed entries).

Member: prostaglandin-E synthase (EC 5.3.99.3). Genes: ENSAPEG00000020358.1 (A0A3P8TVJ5)
  prostaglandin H2 = prostaglandin E2 [RHEA:12893]
  prostaglandin H2 = (12S)-hydroxy-(5Z,8E,10E)-heptadecatrienoate + malonaldehyde [RHEA:48644]
Member. Genes: ENSAPEG00000011702.1 (A0A3P8SWI6)
  (9Z,12Z)-octadecadienoate + AH2 + O2 = (9R)-hydroxy-(10E,12Z)-octadecadienoate + A + H2O [RHEA:75447]
  (9Z,12Z)-octadecadienoate + AH2 + O2 = (13S)-hydroxy-(9Z,11E)-octadecadienoate + A + H2O [RHEA:75451]
  (9Z,12Z)-octadecadienoate + AH2 + O2 = (13R)-hydroxy-(9Z,11E)-octadecadienoate + A + H2O [RHEA:75455]
  (9Z,12Z)-octadecadienoate + AH2 + O2 = (9S)-hydroxy-(10E,12Z)-octadecadienoate + A + H2O [RHEA:75459]
Member. Genes: ENSAPEG00000008879.1 (A0A3P8SK13), ENSAPEG00000011702.1 (A0A3P8SWL2)
  (9Z,12Z)-octadecadienoate + AH2 + O2 = (9R)-hydroxy-(10E,12Z)-octadecadienoate + A + H2O [RHEA:75447]
  (9Z,12Z)-octadecadienoate + AH2 + O2 = (9S)-hydroxy-(10E,12Z)-octadecadienoate + A + H2O [RHEA:75459]
  (9Z,12Z)-octadecadienoate + AH2 + O2 = (13S)-hydroxy-(9Z,11E)-octadecadienoate + A + H2O [RHEA:75451]
  (9Z,12Z)-octadecadienoate + AH2 + O2 = (13R)-hydroxy-(9Z,11E)-octadecadienoate + A + H2O [RHEA:75455]
Member. Genes: ENSAPEG00000020917.1 (A0A3P8TXW8)
  (9Z,12Z)-octadecadienoate + AH2 + O2 = (13S)-hydroxy-(9Z,11E)-octadecadienoate + A + H2O [RHEA:75451]
  (9Z,12Z)-octadecadienoate + AH2 + O2 = (13R)-hydroxy-(9Z,11E)-octadecadienoate + A + H2O [RHEA:75455]
  (9Z,12Z)-octadecadienoate + AH2 + O2 = (9S)-hydroxy-(10E,12Z)-octadecadienoate + A + H2O [RHEA:75459]
  (9Z,12Z)-octadecadienoate + AH2 + O2 = (9R)-hydroxy-(10E,12Z)-octadecadienoate + A + H2O [RHEA:75447]
Member. Genes: ENSAPEG00000008879.1 (A0A3P8SK14), ENSAPEG00000011702.1 (A0A3P8SW42)
  (9Z,12Z)-octadecadienoate + AH2 + O2 = (9S)-hydroxy-(10E,12Z)-octadecadienoate + A + H2O [RHEA:75459]
  (9Z,12Z)-octadecadienoate + AH2 + O2 = (13S)-hydroxy-(9Z,11E)-octadecadienoate + A + H2O [RHEA:75451]
  (9Z,12Z)-octadecadienoate + AH2 + O2 = (13R)-hydroxy-(9Z,11E)-octadecadienoate + A + H2O [RHEA:75455]
  (9Z,12Z)-octadecadienoate + AH2 + O2 = (9R)-hydroxy-(10E,12Z)-octadecadienoate + A + H2O [RHEA:75447]
